Sulfur metabolism in Microbacterium profundi Shh49
Subsystem of EMBL GEMs Microbacterium profundi Shh49, a genome-scale metabolic model of Microbacterium profundi Shh49. It holds 3 reactions and 2 genes.
The model file names no subsystems; reactions are grouped by the subsystem or pathway that their identifiers have in BiGG, VMH, KEGG or MetaCyc, so a group may be only a fragment of its pathway.

1. FMNH2 dependent monooxygenase
   Reduced FMN + O2 + Taurine → Aminoacetaldehyde + FMN + H+ + H2O + Sulfite  (cytosol)
   Genes: WP_033106781.1

2. Aminoacetaldehyde oxidation
   Aminoacetaldehyde + H2O + Nicotinamide adenine dinucleotide → Glycine + 2 H+ + Nicotinamide adenine dinucleotide - reduced  (cytosol)
   Genes: WP_033105612.1

3. Metanesulfonate reductase  NADPH2, EC 1.8.2.2
   3 H2O + 3 Nicotinamide adenine dinucleotide phosphate + Methanethiol ⇌ 4 H+ + Methanesulfonate + 3 Nicotinamide adenine dinucleotide phosphate - reduced  (cytosol)